One subsystem of AGORA2 Enterococcus faecalis ERR2221223, a genome-scale metabolic model of Enterococcus faecalis ERR2221223, version 2.01: 23 reactions and 17 genes.

1. Carbamoyl-Phosphate Synthase (Glutamine-Hydrolysing), EC 6.3.5.5
   2 ATP + L-glutamine + H2O + Bicarbonate → 2 ADP + Carbamoyl phosphate + L-glutamate + 2 H+ + phosphate  (cytosol)
   Genes: ERR2221223.contigs.RAST.CDS.1266 and ERR2221223.contigs.RAST.CDS.1265
   Rhea 18636; KEGG R00575; MetaNetX MNXR96485

2. aspartate carbamoyltransferase, EC 2.1.3.2
   L-aspartate + Carbamoyl phosphate → N-Carbamoyl-L-aspartate + H+ + phosphate  (cytosol)
   Genes: ERR2221223.contigs.RAST.CDS.1268
   Rhea 20016; KEGG R01397; MetaNetX MNXR96080

3. Dihydroorotase, EC 3.5.2.3
   (S)-dihydroorotate + H2O ⇌ N-Carbamoyl-L-aspartate + H+  (cytosol)
   Genes: ERR2221223.contigs.RAST.CDS.1267
   Rhea 24299; KEGG R01993; MetaNetX MNXR97428

4. CTP Synthase (Glutamine), EC 6.3.4.2
   ATP + L-glutamine + H2O + UTP → ADP + CTP + L-glutamate + 2 H+ + phosphate  (cytosol)
   Genes: ERR2221223.contigs.RAST.CDS.2821
   Rhea 26429; KEGG R00573; MetaNetX MNXR96945

5. dihydoorotic acid dehydrogenase (quinone8), EC 1.3.5.2
   (S)-dihydroorotate + Ubiquinone-8 → Orotate + Ubiquinol-8  (cytosol)
   Genes: (ERR2221223.contigs.RAST.CDS.1263 or ERR2221223.contigs.RAST.CDS.1076) and ERR2221223.contigs.RAST.CDS.1264
   MetaNetX MNXR68704

6. Orotidine-5-phosphate pyrophosphate phosphoribosyltransferase, EC 2.4.2.10
   Orotate + 5-Phospho-alpha-D-ribose 1-diphosphate → Orotidine 5-phosphate + Diphosphate  (cytosol)
   Genes: ERR2221223.contigs.RAST.CDS.1261
   MetaNetX MNXR69599

7. Orotidine-5-Phosphate Decarboxylase, EC 4.1.1.23
   H+ + Orotidine 5-phosphate → CO2 + UMP  (cytosol)
   Genes: ERR2221223.contigs.RAST.CDS.1262
   Rhea 11599; KEGG R00965; MetaNetX MNXR102190

8. dihydroorotic acid (menaquinone-8), EC 1.3.5.2
   (S)-dihydroorotate + Menaquinone 8 → Menaquinol 8 + Orotate  (cytosol)
   Genes: (ERR2221223.contigs.RAST.CDS.1263 or ERR2221223.contigs.RAST.CDS.1076) and ERR2221223.contigs.RAST.CDS.1264
   MetaNetX MNXR26702

9. Uridine Kinase (ATP:Uridine), EC 2.7.1.213, 2.7.1.48
   ATP + Uridine → ADP + H+ + UMP  (cytosol)
   Genes: ERR2221223.contigs.RAST.CDS.568
   KEGG R00964; MetaNetX MNXR105162

10. cytidine kinase (dCTP:Cytidine), EC 2.7.1.48
   Cytidine + dCTP → CMP + dCDP + H+  (cytosol)
   Genes: ERR2221223.contigs.RAST.CDS.568
   MetaNetX MNXR73903

11. cytidine kinase (dUTP:Cytidine), EC 2.7.1.48
   Cytidine + dUTP → CMP + dUDP + H+  (cytosol)
   Genes: ERR2221223.contigs.RAST.CDS.568
   MetaNetX MNXR73904

12. cytidine kinase (dATP:Cytidine), EC 2.7.1.48
   Cytidine + dATP → CMP + dADP + H+  (cytosol)
   Genes: ERR2221223.contigs.RAST.CDS.568
   MetaNetX MNXR59265

13. cytidine kinase (dGTP:Cytidine), EC 2.7.1.48
   Cytidine + dGTP → CMP + dGDP + H+  (cytosol)
   Genes: ERR2221223.contigs.RAST.CDS.568
   MetaNetX MNXR73843

14. cytidine kinase (dTTP:Cytidine), EC 2.7.1.48
   Cytidine + dTTP → CMP + dTDP + H+  (cytosol)
   Genes: ERR2221223.contigs.RAST.CDS.568
   MetaNetX MNXR73844

15. uridine kinase (GTP:Uridine), EC 2.7.1.48
   GTP + Uridine → GDP + H+ + UMP  (cytosol)
   Genes: ERR2221223.contigs.RAST.CDS.568
   KEGG R00968; MetaNetX MNXR105163

16. uridine kinase (ITP:Uridine), EC 2.7.1.48
   ITP(3-) + Uridine → H+ + IDP(3-) + UMP  (cytosol)
   Genes: ERR2221223.contigs.RAST.CDS.568
   KEGG R00970; MetaNetX MNXR105164

17. uridine kinase (UTP:Uridine), EC 2.7.1.48
   Uridine + UTP → H+ + UDP + UMP  (cytosol)
   Genes: ERR2221223.contigs.RAST.CDS.568
   MetaNetX MNXR73712

18. uridine kinase (dCTP:Uridine), EC 2.7.1.48
   dCTP + Uridine → dCDP + H+ + UMP  (cytosol)
   Genes: ERR2221223.contigs.RAST.CDS.568
   MetaNetX MNXR73895

19. uridine kinase (dUTP:Uridine), EC 2.7.1.48
   dUTP + Uridine → dUDP + H+ + UMP  (cytosol)
   Genes: ERR2221223.contigs.RAST.CDS.568
   MetaNetX MNXR73896

20. uridine kinase (dATP:Uridine), EC 2.7.1.48
   dATP + Uridine → dADP + H+ + UMP  (cytosol)
   Genes: ERR2221223.contigs.RAST.CDS.568
   MetaNetX MNXR59266

21. uridine kinase (dGTP:Uridine), EC 2.7.1.48
   dGTP + Uridine → dGDP + H+ + UMP  (cytosol)
   Genes: ERR2221223.contigs.RAST.CDS.568
   MetaNetX MNXR73814

22. uridine kinase (dTTP:Uridine), EC 2.7.1.48
   dTTP + Uridine → dTDP + H+ + UMP  (cytosol)
   Genes: ERR2221223.contigs.RAST.CDS.568
   MetaNetX MNXR73845

23. yUMP synthetase, EC 4.2.1.70
   alpha-D-Ribose 5-phosphate + uracil ⇌ H2O + Pseudouridine 5-phosphate  (cytosol)
   Genes: ((ERR2221223.contigs.RAST.CDS.853 or ERR2221223.contigs.RAST.CDS.367) and ERR2221223.contigs.RAST.CDS.2678) or (unknown gene and ERR2221223.contigs.RAST.CDS.2503 and unknown gene and ERR2221223.contigs.RAST.CDS.1271 and ERR2221223.contigs.RAST.CDS.508 and unknown gene)
   MetaNetX MNXR70083

Subsystem: Pyrimidine synthesis